One subsystem of AGORA2 Turicibacter sanguinis ERR1022367, a genome-scale metabolic model of Turicibacter sanguinis ERR1022367, version 2.01: 3 reactions and 3 genes.

- 2-Oxobutanoate + CoA -> Formate + Propanoyl-CoA in the cytosol. 2-Oxobutanoate formate lyase (EC 2.3.1.54), encoded by ERR1022367.contigs.RAST.CDS.1303.
- phosphate + Propanoyl-CoA -> CoA + Propanoyl phosphate in the cytosol. Phosphate acetyltransferase (EC 2.3.1.8), encoded by ERR1022367.contigs.RAST.CDS.1290.
- ADP + Propanoyl phosphate <-> ATP + Propionate in the cytosol. Propionate kinase (EC 2.7.2.1), encoded by ERR1022367.contigs.RAST.CDS.1225.

Genes: ERR1022367.contigs.RAST.CDS.1303, ERR1022367.contigs.RAST.CDS.1225, ERR1022367.contigs.RAST.CDS.1290

Subsystem: Propanoate metabolism